Lipopolysaccharide Biosynthesis / Recycling in Acidithiobacillus ferrivorans SS3
Subsystem of EMBL GEMs Acidithiobacillus ferrivorans SS3, a genome-scale metabolic model of Acidithiobacillus ferrivorans SS3. It holds 56 reactions and 26 genes.
The model file names no subsystems; reactions are grouped by the subsystem or pathway that their identifiers have in BiGG, VMH, KEGG or MetaCyc, so a group may be only a fragment of its pathway.

reaction | equation | compartment | EC | gene rule | PMID
KDOPS: 3-deoxy -D-manno-octulosonic -acid 8-phosphate synthase | D-Arabinose 5-phosphate + H2O + Phosphoenolpyruvate => 3-Deoxy-D-manno-octulosonate 8-phosphate + Phosphate | cytosol | 2.5.1.55 | WP_014028766.1 | -
KDOPP: 3-deoxy-manno-octulosonate-8-phosphatase | H2O + 3-Deoxy-D-manno-octulosonate 8-phosphate => 3-Deoxy-D-manno-2-octulosonate + Phosphate | cytosol | 3.1.3.45 | WP_014030224.1 | -
KDOCT2: 3-deoxy-manno-octulosonate cytidylyltransferase | CTP + 3-Deoxy-D-manno-2-octulosonate => CMP-3-deoxy-D-manno-octulosonate + Diphosphate | cytosol | 2.7.7.38 | WP_014028368.1 | -
MOAT: 3-deoxy-D-manno-octulosonic acid transferase | CMP-3-deoxy-D-manno-octulosonate + 2,3,2'3'-Tetrakis(beta-hydroxymyristoyl)-D-glucosaminyl-1,6-beta-D-glucosamine 1,4'-bisphosphate => CMP + H+ + KDO-lipid IV(A) | cytosol | 2.4.99.12 | WP_014030109.1 | -
MOAT2: 3-deoxy-D-manno-octulosonic acid transferase | CMP-3-deoxy-D-manno-octulosonate + KDO-lipid IV(A) => CMP + H+ + KDO(2)-lipid IV(A) | cytosol | 2.4.99.13 | WP_014030109.1 | -
EDTXS1: Endotoxin Synthesis (lauroyl transferase) | Dodecanoyl-ACP (n-C12:0ACP) + KDO(2)-lipid IV(A) => Acyl carrier protein + KDO(2)-lipid IV(A) with laurate | cytosol | 2.3.1.241 | WP_014030108.1 | -
UAGAAT: UDP-N-acetylglucosamine acyltransferase | (R)-3-Hydroxytetradecanoyl-[acyl-carrier protein] + UDP-N-acetyl-D-glucosamine <=> Acyl carrier protein + UDP-3-O-(3-hydroxytetradecanoyl)-N-acetylglucosamine | cytosol | 2.3.1.129 | WP_014028720.1 or (WP_014028720.1 and WP_014028851.1) | -
UAGAATN: UDP-2-N-acetylglucose-2,3-diamine acyltransferase | (R)-3-Hydroxytetradecanoyl-[acyl-carrier protein] + UDP-2-N-acetylglucose-2,3-diamine <=> Acyl carrier protein + H+ + UDP-3-N-(3-hydroxytetradecanoyl)-2-N-acetylglucosediamine | cytosol | - | WP_014028720.1 | -
UHGADAN: UDP-3-N-2-N-acetylglucosediamine deacetylase | H2O + UDP-3-N-(3-hydroxytetradecanoyl)-2-N-acetylglucosediamine => Acetate + UDP-3-N-(3-hydroxytetradecanoyl)-glucose-2,3-diamine | cytosol | - | - | -
U23GAATN: UDP-3-N-(3-hydroxymyristoyl)glucosediamine 2-N-acyltransferase | (R)-3-Hydroxytetradecanoyl-[acyl-carrier protein] + UDP-3-N-(3-hydroxytetradecanoyl)-glucose-2,3-diamine => Acyl carrier protein + H+ + UDP-2,3-bis(3-hydroxytetradecanoyl)glucosediamine | cytosol | - | - | -
LPADSSN: Lipid A disaccaride synthase (glucosediaminyl) | 2,3-Bis(3-hydroxytetradecanoyl)-beta-D-glucosediamine 1-phosphate + UDP-2,3-bis(3-hydroxytetradecanoyl)glucosediamine => H+ + UDP + Lipid A Disaccharide (glucosediaminyl) | cytosol | - | WP_014028723.1 | -
TDSKN: Tetraacyldisaccharide 4'kinase (glucosediaminyl) | ATP + Lipid A Disaccharide (glucosediaminyl) => ADP + H+ + 2,3,2'3'-Tetrakis(beta-hydroxymyristoyl)-D-glucosaminyl-1,6-beta-D-glucosediaminyl 1,4'-bisphosphate | cytosol | - | - | -
MOATN: 3-deoxy-D-manno-octulosonic acid transferase (glucosediaminyl) | CMP-3-deoxy-D-manno-octulosonate + 2,3,2'3'-Tetrakis(beta-hydroxymyristoyl)-D-glucosaminyl-1,6-beta-D-glucosediaminyl 1,4'-bisphosphate => CMP + H+ + KDO-lipid IV(A) (glucosediaminyl) | cytosol | - | WP_014030109.1 | -
MOAT2N: 3-deoxy-D-manno-octulosonic acid transferase (glucosediaminyl) | CMP-3-deoxy-D-manno-octulosonate + KDO-lipid IV(A) (glucosediaminyl) => CMP + H+ + KDO(2)-lipid IV(A) (glucosediaminyl) | cytosol | - | WP_014030109.1 | -
EDTXS1N: Endotoxin Synthesis (lauroyl transferase) (glucosediaminyl) | Dodecanoyl-ACP (n-C12:0ACP) + KDO(2)-lipid IV(A) (glucosediaminyl) => Acyl carrier protein + KDO(2)-lipid IV(A) with laurate (glucosediaminyl) | cytosol | - | - | -
EDTXS2N: Endotoxin Synthesis (myristoyl transferase) (glucosediaminyl) | Myristoyl-ACP (n-C14:0ACP) + KDO(2)-lipid IV(A) with laurate (glucosediaminyl) => Acyl carrier protein + KDO(2)-lipid (A) (glucosediaminyl) | cytosol | - | - | -
HEPT1N: Heptosyltransferase I (LPS core synthesis) (glucosediaminyl) | ADP-L-glycero-D-manno-heptose + KDO(2)-lipid (A) (glucosediaminyl) => ADP + H+ + Heptosyl-kdo2-lipidA (glucosediaminyl) | cytosol | - | - | -
HEPT2N: Heptosyltransferase II (LPS core synthesis) (glucosediaminyl) | ADP-L-glycero-D-manno-heptose + Heptosyl-kdo2-lipidA (glucosediaminyl) => ADP + H+ + Heptosyl-heptosyl-kdo2-lipidA (glucosediaminyl) | cytosol | - | WP_014030114.1 | -
GLCTR4N: Glucosyltransferase (LPS core synthesis) (glucosediamine) (glucosyl-(1->4Hep1)-heptosyl-(1->3)-heptosyl-(1->5)-kdo2-lipidA) | UDPglucose + Heptosyl-heptosyl-kdo2-lipidA (glucosediaminyl) => H+ + UDP + Glucosyl-heptosyl-heptosyl-kdo2-lipidA (glucosediamine) | cytosol | - | WP_014030112.1 | -
HEPT5N: Heptosyltransferase (LPS core synthesis) (glucosediamine) (heptosyl-(1->3Hep2)-glucosyl-(1->4Hep1)-heptosyl-(1->3)-heptosyl-(1->5)-kdo2-lipidA) | ADP-L-glycero-D-manno-heptose + Glucosyl-heptosyl-heptosyl-kdo2-lipidA (glucosediamine) => ADP + H+ + Heptosyl-glucosyl-heptosyl-heptosyl-kdo2-lipidA (glucosediamine) | cytosol | - | - | -
GM2LIPAabcpp: Geobacter metallireucens modelified lipid A transport via ABC system (periplasm) | ATP [cytosol] + H2O [cytosol] + Heptosyl-glucosyl-heptosyl-heptosyl-kdo2-lipidA (glucosediamine) [cytosol] => ADP [cytosol] + H+ [cytosol] + Phosphate [cytosol] + Heptosyl-glucosyl-heptosyl-heptosyl-kdo2-lipidA (glucosediamine) [periplasm] | several | - | WP_014028429.1 | -
LA4NTGM2pp: 4-amino-4-deoxy-L-arabinotransferase (LPS lipid A modification, periplasmic face of membrane)) | Undecaprenyl phosphate-4-amino-4-deoxy-L-arabinose + Heptosyl-glucosyl-heptosyl-heptosyl-kdo2-lipidA (glucosediamine) => Undecaprenyl phosphate + 4-Amino-4-deoxy-L-arabinose modified core oligosaccharide lipid A (G. metallireducens, variant 2) | periplasm | - | WP_014030074.1 | -
GM2LIPAabctex: G. metallireducens core lipid A transport via ABC system (periplasm to extracellular) | ATP [cytosol] + H2O [cytosol] + 4-Amino-4-deoxy-L-arabinose modified core oligosaccharide lipid A (G. metallireducens, variant 2) [periplasm] => ADP [cytosol] + H+ [cytosol] + Phosphate [cytosol] + 4-Amino-4-deoxy-L-arabinose modified core oligosaccharide lipid A (G. metallireducens, variant 2) [extracellular space] | several | - | - | -
UDCPPtppi: Undecaprenyl phosphate transport (cytoplasm to periplasm) | Undecaprenyl phosphate [periplasm] => Undecaprenyl phosphate [cytosol] | several | - | - | -
OGLT: Galactosyltransferase LPS O antigen biosynthesis | Undecaprenyl phosphate + UDPgalactose => UMP + Undecaprenyl-diphosphate-galactose | cytosol | - | - | -
ORLT: Rhamnosyl transferase LPS O antigen biosynthesis | DTDP-L-rhamnose + Undecaprenyl-diphosphate-galactose => DTDP + H+ + Undecaprenyl-diphosphate-galactose-rhamnose | cytosol | - | - | -
OMLT: Mannosyl transferase LPS O antigen biosynthesis | GDP-D-mannose + Undecaprenyl-diphosphate-galactose-rhamnose => GDP + H+ + Undecaprenyl-diphosphate-galactose-rhamnose-mannose | cytosol | - | - | -
OALT: Abequosyl transferase LPS O antigen biosynthesis | Undecaprenyl-diphosphate-galactose-rhamnose-mannose + CDP-abequose => CDP + H+ + Undecaprenyl diphosphate galactose-rhamnose-mannose-abequose | cytosol | - | - | -
USHDN: UDP-N-2,N-3-di-(3-hydroxyacyl)glucosediamine pyrophosphatase | H2O + UDP-2,3-bis(3-hydroxytetradecanoyl)glucosediamine => 2 H+ + UMP + 2,3-Bis(3-hydroxytetradecanoyl)-beta-D-glucosediamine 1-phosphate | cytosol | - | WP_081463211.1 | -
UHGADA: UDP-3-O-acetylglucosamine deacetylase | H2O + UDP-3-O-(3-hydroxytetradecanoyl)-N-acetylglucosamine => Acetate + UDP-3-O-(3-hydroxytetradecanoyl)-D-glucosamine | cytosol | 3.5.1.108 | WP_035190878.1 | -
U23GAAT: UDP-3-O-(3-hydroxymyristoyl)glucosamine acyltransferase | (R)-3-Hydroxytetradecanoyl-[acyl-carrier protein] + UDP-3-O-(3-hydroxytetradecanoyl)-D-glucosamine => Acyl carrier protein + H+ + UDP-2,3-bis(3-hydroxytetradecanoyl)glucosamine | cytosol | 2.3.1.191 | WP_014028718.1 | -
LPADSS: Lipid A disaccaride synthase | 2,3-Bis(3-hydroxytetradecanoyl)-beta-D-glucosaminyl 1-phosphate + UDP-2,3-bis(3-hydroxytetradecanoyl)glucosamine => H+ + Lipid A Disaccharide + UDP | cytosol | 2.4.1.182 | WP_014028723.1 | -
TDSK: Tetraacyldisaccharide 4'kinase | ATP + Lipid A Disaccharide => ADP + H+ + 2,3,2'3'-Tetrakis(beta-hydroxymyristoyl)-D-glucosaminyl-1,6-beta-D-glucosamine 1,4'-bisphosphate | cytosol | 2.7.1.130 | WP_014028366.1 | -
USHD: UDP-sugar hydrolase | H2O + UDP-2,3-bis(3-hydroxytetradecanoyl)glucosamine => 2 H+ + 2,3-Bis(3-hydroxytetradecanoyl)-beta-D-glucosaminyl 1-phosphate + UMP | cytosol | 3.6.1.54 | WP_049786895.1 or WP_081463211.1 | -
EDTXS2: Endotoxin Synthesis (myristoyl transferase) | KDO(2)-lipid IV(A) with laurate + Myristoyl-ACP (n-C14:0ACP) => Acyl carrier protein + KDO(2)-lipid (A) | cytosol | 2.3.1.243 | - | -
HEPT1: Heptosyltransferase I (LPS core synthesis) | ADP-L-glycero-D-manno-heptose + KDO(2)-lipid (A) => ADP + H+ + Heptosyl-kdo2-lipidA | cytosol | 2.4 | WP_014030111.1 | -
HEPT2: Heptosyltransferase II (LPS core synthesis) | ADP-L-glycero-D-manno-heptose + Heptosyl-kdo2-lipidA => ADP + H+ + Heptosyl-heptosyl-kdo2-lipidA | cytosol | 2 | WP_014027588.1 or WP_014030114.1 | -
GLCTR4: Glucosyltransferase (LPS core synthesis) (glucosyl-(1->4Hep1)-heptosyl-(1->3)-heptosyl-(1->5)-kdo2-lipidA) | Heptosyl-heptosyl-kdo2-lipidA + UDPglucose => H+ + UDP + Glucosyl-heptosyl-heptosyl-kdo2-lipidA | cytosol | - | WP_014030112.1 | -
HEPT5: Heptosyltransferase (LPS core synthesis) (heptosyl-(1->3Hep2)-glucosyl-(1->4Hep1)-heptosyl-(1->3)-heptosyl-(1->5)-kdo2-lipidA) | ADP-L-glycero-D-manno-heptose + Glucosyl-heptosyl-heptosyl-kdo2-lipidA => ADP + H+ + Heptosyl-glucosyl-heptosyl-heptosyl-kdo2-lipidA | cytosol | - | - | -
GM1LIPAabcpp: Geobacter metallireucens modelified lipid A transport via ABC system (periplasm) | ATP [cytosol] + H2O [cytosol] + Heptosyl-glucosyl-heptosyl-heptosyl-kdo2-lipidA [cytosol] => ADP [cytosol] + H+ [cytosol] + Phosphate [cytosol] + Heptosyl-glucosyl-heptosyl-heptosyl-kdo2-lipidA [periplasm] | several | - | WP_014028429.1 | -
LA4NTGM1pp: 4-amino-4-deoxy-L-arabinotransferase (LPS lipid A modification, periplasmic face of membrane)) | Undecaprenyl phosphate-4-amino-4-deoxy-L-arabinose + Heptosyl-glucosyl-heptosyl-heptosyl-kdo2-lipidA => Undecaprenyl phosphate + 4-Amino-4-deoxy-L-arabinose modified core oligosaccharide lipid A (G. metallireducens, variant 1) | periplasm | - | WP_014030074.1 | -
GM1LIPAabctex: G. metallireducens core lipid A transport via ABC system (periplasm to extracellular) | ATP [cytosol] + H2O [cytosol] + 4-Amino-4-deoxy-L-arabinose modified core oligosaccharide lipid A (G. metallireducens, variant 1) [periplasm] => ADP [cytosol] + H+ [cytosol] + Phosphate [cytosol] + 4-Amino-4-deoxy-L-arabinose modified core oligosaccharide lipid A (G. metallireducens, variant 1) [extracellular space] | several | - | - | -
LIPAabcpp: Lipid A transport via ABC system (periplasm) | ATP [cytosol] + H2O [cytosol] + KDO(2)-lipid (A) [cytosol] => ADP [cytosol] + H+ [cytosol] + Phosphate [cytosol] + KDO(2)-lipid (A) [periplasm] | several | - | WP_014028429.1 or WP_014028780.1 | -
PETNT161pp: Phosphoethanolamine transferase (c-C16:1) | KDO(2)-lipid (A) + Phosphatidylethanolamine (dihexadec-9enoyl, n-C16:1) => 1,2-Diacyl-sn-glycerol (dihexadec-9-enoyl, n-C16:1) + Phosphoethanolamine KDO(2)-lipid (A) | periplasm | - | - | -
ENLIPAtex: Phosphoethanolamine lipid A transport via vector (periplasm to extracellular) | Phosphoethanolamine KDO(2)-lipid (A) [periplasm] => Phosphoethanolamine KDO(2)-lipid (A) [extracellular space] | several | - | - | -
PETNT181pp: Phosphoethanolamine transferase (c-C16:1) | KDO(2)-lipid (A) + Phosphatidylethanolamine (dioctadec-11-enoyl, n-C18:1) => 1,2-Diacyl-sn-glycerol (dioctadec-11-enoyl, n-C18:1) + Phosphoethanolamine KDO(2)-lipid (A) | periplasm | - | - | -
S7PI: Sedoheptulose 7-phosphate isomerase | Sedoheptulose 7-phosphate => D-Glycero-D-manno-heptose 7-phosphate | cytosol | 5.3.1.28 | WP_014027591.1 | -
GMHEPK: D-glycero-D-manno-heptose 7-phosphate kinase | ATP + D-Glycero-D-manno-heptose 7-phosphate => ADP + D-Glycero-D-manno-heptose 1,7-bisphosphate + H+ | cytosol | - | WP_014027591.1 or WP_081463285.1 | -
GMHEPPA: D-glycero-D-manno-heptose 1,7-bisphosphate phosphatase | D-Glycero-D-manno-heptose 1,7-bisphosphate + H2O => D-Glycero-D-manno-heptose 1-phosphate + Phosphate | cytosol | - | - | -
GMHEPAT: D-glycero-D-manno-hepose 1-phosphate adenyltransferase | ATP + D-Glycero-D-manno-heptose 1-phosphate + H+ => ADP-D-glycero-D-manno-heptose + Diphosphate | cytosol | 2.7.7.70 | WP_014027591.1 or WP_081463285.1 | -
AGMHE: ADP-D-glycero-D-manno-heptose epimerase | ADP-D-glycero-D-manno-heptose => ADP-L-glycero-D-manno-heptose | cytosol | 5.1.3.20 | WP_014029097.1 | -
UACGAMDH: UDP-N-acetylglucosamine 3-dehydrogenase, NAD-dependent | NAD+ + UDP-N-acetyl-D-glucosamine <=> H+ + NADH + UDP-2-acetamido-2-deoxy-alpha-D-ribo-hexopyranos-3-ulose | cytosol | - | WP_014028721.1 | -
UACGAMOAT: UDP-2-acetamido-2-deoxy-alpha-D-ribo-hexopyranos-3-ulose 3-aminotransferase | L-Glutamate + UDP-2-acetamido-2-deoxy-alpha-D-ribo-hexopyranos-3-ulose <=> 2-Oxoglutarate + UDP-2-N-acetylglucose-2,3-diamine | cytosol | - | WP_014028722.1 | -
UDPKAAT: UDP-4''-ketopentose:UDP-4-amino-4-deoxy-L-arabinose aminotransferase | L-Glutamate + UDP-4-keto-pyranose <=> 2-Oxoglutarate + Uridine 5''-diphospho-{beta}-4-deoxy-4-amino-L-arabinose | cytosol | 2.6.1.87 | WP_014029054.1 | -
UDPGDC: UDP-glucuronate C-4'' decarboxylase | NAD+ + UDP-D-glucuronate => CO2 + NADH + UDP-4-keto-pyranose | cytosol | 1.1.1.305 | - | -
ULA4Ntppi: Transport (cytoplasm to periplasm) | Undecaprenyl phosphate-4-amino-4-deoxy-L-arabinose [cytosol] => Undecaprenyl phosphate-4-amino-4-deoxy-L-arabinose [periplasm] | several | - | - | -